EMBL GEMs Phaseolibacter flectens ATCC 12775: Transport, Outer Membrane Porin (part 1 of 2)
Organism: Phaseolibacter flectens ATCC 12775
248 reactions and 8 genes.
The model file names no subsystems; reactions are grouped by the subsystem or pathway that their identifiers have in BiGG, VMH, KEGG or MetaCyc, so a group may be only a fragment of its pathway.

1. (R)-Propane-1,2-diol transport via diffusion (extracellular to periplasm) (12PPDRtex)
   (R)-Propane-1,2-diol [extracellular space] ⇌ (R)-Propane-1,2-diol [periplasm]
   Genes: WP_028684281.1 or WP_028685462.1 or WP_028686037.1

2. (S)-Propane-1,2-diol transport via diffusion (extracellular to periplasm) (12PPDStex)
   (S)-Propane-1,2-diol [extracellular space] ⇌ (S)-Propane-1,2-diol [periplasm]
   Genes: WP_028684281.1 or WP_028685462.1 or WP_028686037.1

3. 23cAMP transport via diffusion (extracellular to periplasm) (23CAMPtex)
   2',3'-Cyclic AMP [extracellular space] ⇌ 2',3'-Cyclic AMP [periplasm]
   Genes: WP_028684281.1 or WP_028685462.1 or WP_028686037.1

4. 23cCMP transport via diffusion (extracellular to periplasm) (23CCMPtex)
   2',3'-Cyclic CMP [extracellular space] ⇌ 2',3'-Cyclic CMP [periplasm]
   Genes: WP_028684281.1 or WP_028685462.1 or WP_028686037.1

5. 23cGMP transport via diffusion (extracellular to periplasm) (23CGMPtex)
   2',3'-Cyclic GMP [extracellular space] ⇌ 2',3'-Cyclic GMP [periplasm]
   Genes: WP_028684281.1 or WP_028685462.1 or WP_028686037.1

6. 23cUMP transport via diffusion (extracellular to periplasm) (23CUMPtex)
   2',3'-Cyclic UMP [extracellular space] ⇌ 2',3'-Cyclic UMP [periplasm]
   Genes: WP_028684281.1 or WP_028685462.1 or WP_028686037.1

7. Meso-2,6-Diaminoheptanedioate transport via diffusion (extracellular to periplasm) (26DAHtex)
   Meso-2,6-Diaminoheptanedioate [extracellular space] ⇌ Meso-2,6-Diaminoheptanedioate [periplasm]
   Genes: WP_028684281.1 or WP_028685462.1 or WP_028686037.1

8. D Glycerate 2 phosphate transport via diffusion extracellular to periplasm (2PGtex)
   D-Glycerate 2-phosphate [extracellular space] ⇌ D-Glycerate 2-phosphate [periplasm]
   Genes: WP_028684281.1 or WP_028685462.1 or WP_028686037.1

9. Dihydroxyphenylacetaldehyde transport via diffusion (extracellular to periplasm) (34dhpactex)
   3,4-Dihydroxyphenylacetaldehyde [extracellular space] ⇌ 3,4-Dihydroxyphenylacetaldehyde [periplasm]
   Genes: WP_028684281.1 or WP_028685462.1 or WP_028686037.1

10. 3AMP transport via diffusion (extracellular to periplasm) (3AMPtex)
   3'-AMP [extracellular space] ⇌ 3'-AMP [periplasm]
   Genes: WP_028684281.1 or WP_028685462.1 or WP_028686037.1

11. 3CMP transport via diffusion (extracellular to periplasm) (3CMPtex)
   3'-cmp [extracellular space] ⇌ 3'-cmp [periplasm]
   Genes: WP_028684281.1 or WP_028685462.1 or WP_028686037.1

12. 3GMP transport via diffusion (extracellular to periplasm) (3GMPtex)
   3'-GMP [extracellular space] ⇌ 3'-GMP [periplasm]
   Genes: WP_028684281.1 or WP_028685462.1 or WP_028686037.1

13. 3-hydroxypropionate transport via diffusion (extracellular to periplasm) (3HPPtex)
   3-Hydroxypropanoate [extracellular space] ⇌ 3-Hydroxypropanoate [periplasm]
   Genes: WP_028684281.1 or WP_028685462.1 or WP_028686037.1

14. LalaDgluMdap (tripeptide) transport via diffusion (extracellular to periplasm) (3PEPTtex)
   L-alanine-D-glutamate-meso-2,6-diaminoheptanedioate [extracellular space] ⇌ L-alanine-D-glutamate-meso-2,6-diaminoheptanedioate [periplasm]
   Genes: WP_028684281.1 or WP_028685462.1 or WP_028686037.1

15. 3 Phospho D glycerate transport via diffusion extracellular to periplasm (3PGtex)
   3-Phospho-D-glycerate [extracellular space] ⇌ 3-Phospho-D-glycerate [periplasm]
   Genes: WP_028684281.1 or WP_028685462.1 or WP_028686037.1

16. 3UMP transport via diffusion (extracellular to periplasm) (3UMPtex)
   3'-UMP [extracellular space] ⇌ 3'-UMP [periplasm]
   Genes: WP_028684281.1 or WP_028685462.1 or WP_028686037.1

17. 4-hydroxyphenylacetaldehyde transport via diffusion (extracellular to periplasm) (4HOXPACDtex)
   4-Hydroxyphenylacetaldehyde [extracellular space] ⇌ 4-Hydroxyphenylacetaldehyde [periplasm]
   Genes: WP_028684281.1 or WP_028685462.1 or WP_028686037.1

18. LalaDgluMdapDala (pentapeptide) transport via diffusion (extracellular to periplasm) (4PEPTtex)
   L-alanine-D-glutamate-meso-2,6-diaminoheptanedioate-D-alanine [extracellular space] ⇌ L-alanine-D-glutamate-meso-2,6-diaminoheptanedioate-D-alanine [periplasm]
   Genes: WP_028684281.1 or WP_028685462.1 or WP_028686037.1

19. 5-Dehydro-D-gluconate transport via diffusion (extracellular to periplasm) (5DGLCNtex)
   5-Dehydro-D-gluconate [extracellular space] ⇌ 5-Dehydro-D-gluconate [periplasm]
   Genes: WP_028684281.1 or WP_028685462.1 or WP_028686037.1

20. 5-Methylthio-D-ribose transport via proton diffusion (extracellular to periplasm) (5MTRtex)
   5-Methylthio-D-ribose [extracellular space] ⇌ 5-Methylthio-D-ribose [periplasm]
   Genes: WP_028684281.1 or WP_028685462.1 or WP_028686037.1

21. 4-aminobutyrate transport via diffusion (extracellular to periplasm) (ABUTtex)
   4-Aminobutanoate [extracellular space] ⇌ 4-Aminobutanoate [periplasm]
   Genes: WP_028684281.1 or WP_028685462.1 or WP_028686037.1

22. Acetoacetate transport via diffusion (extracellular to periplasm) (ACACtex)
   Acetoacetate [extracellular space] ⇌ Acetoacetate [periplasm]
   Genes: WP_028684281.1 or WP_028685462.1 or WP_028686037.1

23. Acetaldehyde transport via diffusion (extracellular to periplasm) (ACALDtex)
   Acetaldehyde [extracellular space] ⇌ Acetaldehyde [periplasm]
   Genes: WP_028684281.1 or WP_028685462.1 or WP_028686037.1

24. N-acetyl-D-galactosamine 1-phosphate transport via diffusion (extracellular to periplasm) (ACGAL1Ptex)
   N-Acetyl-D-galactosamine 1-phosphate [extracellular space] ⇌ N-Acetyl-D-galactosamine 1-phosphate [periplasm]
   Genes: WP_028684281.1 or WP_028685462.1 or WP_028686037.1

25. N-acetyl-D-galactosamine transport via diffusion (extracellular to periplasm) (ACGALtex)
   N-Acetyl-D-galactosamine [extracellular space] ⇌ N-Acetyl-D-galactosamine [periplasm]
   Genes: WP_028684281.1 or WP_028685462.1 or WP_028686037.1

26. N-acetyl-D-glucosamine 1-phosphate transport via diffusion (extracellular to periplasm) (ACGAM1Ptex)
   N-Acetyl-D-glucosamine 1-phosphate [extracellular space] ⇌ N-Acetyl-D-glucosamine 1-phosphate [periplasm]
   Genes: WP_028684281.1 or WP_028685462.1 or WP_028686037.1

27. N-Acetyl-D-glucosamine transport via diffusion (extracellular to periplasm) (ACGAtex)
   N-Acetyl-D-glucosamine [extracellular space] ⇌ N-Acetyl-D-glucosamine [periplasm]
   Genes: WP_028684281.1 or WP_028685462.1 or WP_028686037.1

28. N-acetylmuramate transport via diffusion (extracellular to periplasm) (ACMUMtex)
   N-Acetylmuramate [extracellular space] → N-Acetylmuramate [periplasm]
   Genes: WP_028684281.1 or WP_028685462.1 or WP_028686037.1

29. Cisaconitat transport via diffusion extracellular to periplasm (ACONCtex)
   Cis-Aconitate [extracellular space] ⇌ Cis-Aconitate [periplasm]
   Genes: WP_028684281.1 or WP_028685462.1 or WP_028686037.1

30. O-Acetyl-L-serine transport via diffusion (extracellular to periplasm) (ACSERtex)
   O-Acetyl-L-serine [extracellular space] ⇌ O-Acetyl-L-serine [periplasm]
   Genes: WP_028684281.1 or WP_028685462.1 or WP_028686037.1

31. Acetate transport via diffusion (extracellular to periplasm) (ACtex)
   Acetate [extracellular space] ⇌ Acetate [periplasm]
   Genes: WP_028684281.1 or WP_028685462.1 or WP_028686014.1 or WP_028686037.1

32. Adenine transport via diffusion (extracellular to periplasm) (ADEtex)
   Adenine [extracellular space] ⇌ Adenine [periplasm]
   Genes: WP_028684281.1 or WP_028685462.1 or WP_028686037.1

33. Agmatine transport via diffusion (extracellular to periplasm) (AGMtex)
   Agmatine [extracellular space] ⇌ Agmatine [periplasm]
   Genes: WP_028684281.1 or WP_028685462.1 or WP_028686037.1

34. Alpha-ketoglutarate transport via diffusion (extracellular to periplasm) (AKGtex)
   2-Oxoglutarate [extracellular space] ⇌ 2-Oxoglutarate [periplasm]
   Genes: WP_028684281.1 or WP_028685462.1 or WP_028686037.1

35. D-alanyl-D-alanine (DalaDala) transport via diffusion (extracellular to periplasm) (ALAALAtex)
   D-Alanyl-D-alanine [extracellular space] ⇌ D-Alanyl-D-alanine [periplasm]
   Genes: WP_028684281.1 or WP_028685462.1 or WP_028686037.1

36. L-alanine transport via diffusion (extracellular to periplasm) (ALAtex)
   L-Alanine [extracellular space] ⇌ L-Alanine [periplasm]
   Genes: WP_028684281.1 or WP_028685462.1 or WP_028686037.1

37. Allantoin transport via diffusion (extracellular to periplasm) (ALLTNtex)
   Allantoin [extracellular space] ⇌ Allantoin [periplasm]
   Genes: WP_028684281.1 or WP_028685462.1 or WP_028686037.1

38. AMP transport via diffusion (extracellular to periplasm) (AMPtex)
   AMP [extracellular space] ⇌ AMP [periplasm]
   Genes: WP_028684281.1 or WP_028685462.1 or WP_028686037.1

39. GlcNAc-anhMurNAc transport via diffusion (extracellular to periplasm) (ANHGMtex)
   N-Acetyl-D-glucosamine(anhydrous)N-Acetylmuramic acid [extracellular space] ⇌ N-Acetyl-D-glucosamine(anhydrous)N-Acetylmuramic acid [periplasm]
   Genes: WP_028684281.1 or WP_028685462.1 or WP_028686037.1

40. L-arabinose transport via diffusion (extracellular to periplasm) (ARBtex)
   L-Arabinose [extracellular space] ⇌ L-Arabinose [periplasm]
   Genes: WP_028684281.1 or WP_028685462.1 or WP_028686037.1

41. L-arginine transport via diffusion (extracellular to periplasm) (ARGtex)
   L-Arginine [extracellular space] ⇌ L-Arginine [periplasm]
   Genes: WP_028684281.1 or WP_028685462.1 or WP_028686037.1

42. L-asparagine transport via diffusion (extracellular to periplasm) (ASNtex)
   L-Asparagine [extracellular space] ⇌ L-Asparagine [periplasm]
   Genes: WP_028684281.1 or WP_028685462.1 or WP_028686037.1

43. Arsenite transport via diffusion (extracellular to periplasm) (ASO3tex)
   Arsenite [extracellular space] ⇌ Arsenite [periplasm]
   Genes: WP_028684281.1 or WP_028685462.1 or WP_028686037.1

44. L-aspartate transport via diffusion (extracellular to periplasm) (ASPtex)
   L-Aspartate [extracellular space] ⇌ L-Aspartate [periplasm]
   Genes: WP_028684281.1 or WP_028685462.1 or WP_028686037.1

45. Beta-alanine transport via diffusion (extracellular to periplasm) (BALAtex)
   Beta-Alanine [extracellular space] ⇌ Beta-Alanine [periplasm]
   Genes: WP_028684281.1 or WP_028685462.1 or WP_028686037.1

46. Butanesulfonate transport via diffusion (extracellular to periplasm) (BUTSO3tex)
   Butanesulfonate [extracellular space] ⇌ Butanesulfonate [periplasm]
   Genes: WP_028684281.1 or WP_028685462.1 or WP_028686014.1 or WP_028686037.1

47. Butyrate transport via diffusion (extracellular to periplasm) (BUTtex)
   Butyrate (n-C4:0) [extracellular space] ⇌ Butyrate (n-C4:0) [periplasm]
   Genes: WP_028684281.1 or WP_028685462.1 or WP_028686014.1 or WP_028686037.1

48. Calcium (Ca+2) transport via diffusion (extracellular to periplasm) (CA2tex), EC 3.6.3.8
   Calcium [extracellular space] ⇌ Calcium [periplasm]
   Genes: WP_028684281.1 or WP_028685462.1 or WP_028686014.1 or WP_028686037.1

49. Cadmium (Cd+2) transport via diffusion (extracellular to periplasm) (CD2tex)
   Cadmium [extracellular space] ⇌ Cadmium [periplasm]
   Genes: WP_028684281.1 or WP_028685462.1 or WP_028686014.1 or WP_028686037.1

50. L-Cysteinylglycine transport via diffusion (extracellular to periplasm) (CGLYtex)
   Cys-Gly [extracellular space] ⇌ Cys-Gly [periplasm]
   Genes: WP_028684281.1 or WP_028685462.1 or WP_028686037.1

51. Choline transport via diffusion (extracellular to periplasm) (CHLtex)
   Choline [extracellular space] ⇌ Choline [periplasm]
   Genes: WP_028684281.1 or WP_028685462.1 or WP_028686037.1

52. Chitobiose transport via diffusion (extracellular to periplasm) (CHTBStex)
   N,N'-diacetylchitobiose [extracellular space] ⇌ N,N'-diacetylchitobiose [periplasm]
   Genes: WP_028684281.1 or WP_028685462.1 or WP_028686037.1

53. Citrate transport via diffusion (extracellular to periplasm) (CITtex)
   Citrate [extracellular space] ⇌ Citrate [periplasm]
   Genes: WP_028684281.1 or WP_028685462.1 or WP_028686037.1

54. Cellobiose transport transport via diffusion extracellular to periplasm (CLBtex)
   Cellobiose [extracellular space] ⇌ Cellobiose [periplasm]
   Genes: WP_028684281.1 or WP_028685462.1 or WP_028686037.1

55. Cellobiose transport via permease (CLBtpp)
   Cellobiose [periplasm] → Cellobiose [cytosol]

56. Chloride (Cl-1) transport via diffusion (extracellular to periplasm) (CLtex)
   Chloride [extracellular space] ⇌ Chloride [periplasm]
   Genes: WP_028684281.1 or WP_028685462.1 or WP_028686014.1 or WP_028686037.1

57. CMP transport via diffusion (extracellular to periplasm) (CMPtex)
   CMP [extracellular space] ⇌ CMP [periplasm]
   Genes: WP_028684281.1 or WP_028685462.1 or WP_028686037.1

58. Chloramphenicol transport via diffusion (extracellular to periplasm) (CMtex)
   Chloramphenicol [extracellular space] ⇌ Chloramphenicol [periplasm]
   Genes: WP_028684281.1 or WP_028685462.1 or WP_028686037.1

59. CO2 transport via diffusion (extracellular to periplasm) (CO2tex)
   CO2 [extracellular space] ⇌ CO2 [periplasm]
   Genes: WP_028684281.1 or WP_028685462.1 or WP_028686014.1 or WP_028686037.1

60. Cobalt (Co+2) transport via diffusion (extracellular to periplasm) (COBALT2tex)
   Co2+ [extracellular space] ⇌ Co2+ [periplasm]
   Genes: WP_028684281.1 or WP_028685462.1 or WP_028686014.1 or WP_028686037.1

61. L-carnitine transport via diffusion (extracellular to periplasm) (CRNtex)
   L-Carnitine [extracellular space] ⇌ L-Carnitine [periplasm]
   Genes: WP_028684281.1 or WP_028685462.1 or WP_028686037.1

62. Cytosine transport via diffusion (extracellular to periplasm) (CSNtex)
   Cytosine [extracellular space] ⇌ Cytosine [periplasm]
   Genes: WP_028684281.1 or WP_028685462.1 or WP_028686037.1

63. Copper (Cu+2) transport via diffusion (extracellular to periplasm) (CU2tex)
   Cu2+ [extracellular space] ⇌ Cu2+ [periplasm]
   Genes: WP_028684281.1 or WP_028685462.1 or WP_028686014.1 or WP_028686037.1

64. Copper (Cu+1) transport via diffusion (extracellular to periplasm) (CUtex)
   Cu+ [extracellular space] ⇌ Cu+ [periplasm]
   Genes: WP_028684281.1 or WP_028685462.1 or WP_028686014.1 or WP_028686037.1

65. Cyanide transport via diffusion (extracellular to periplasm) (CYANtex)
   Hydrogen cyanide [extracellular space] ⇌ Hydrogen cyanide [periplasm]
   Genes: WP_028684281.1 or WP_028685462.1 or WP_028686037.1

66. D-cysteine transport via diffusion (extracellular to periplasm) (CYSDtex)
   D-Cysteine [extracellular space] ⇌ D-Cysteine [periplasm]
   Genes: WP_028684281.1 or WP_028685462.1 or WP_028686037.1

67. L-cysteine transport via diffusion (extracellular to periplasm) (CYStex)
   L-Cysteine [extracellular space] ⇌ L-Cysteine [periplasm]
   Genes: WP_028684281.1 or WP_028685462.1 or WP_028686037.1

68. Cytidine transport via diffusion (extracellular to periplasm) (CYTDtex)
   Cytidine [extracellular space] ⇌ Cytidine [periplasm]
   Genes: WP_028684281.1 or WP_028685462.1 or WP_028686037.1

69. D-Alanine transport via diffusion (extracellular to periplasm) (DALAtex)
   D-Alanine [extracellular space] ⇌ D-Alanine [periplasm]
   Genes: WP_028684281.1 or WP_028685462.1 or WP_028686037.1

70. DAMP transport via diffusion (extracellular to periplasm) (DAMPtex)
   DAMP [extracellular space] ⇌ DAMP [periplasm]
   Genes: WP_028684281.1 or WP_028685462.1 or WP_028686037.1

71. D-arabinose transport via diffusion (extracellular to periplasm) (DARBtex)
   D Arabinose [extracellular space] ⇌ D Arabinose [periplasm]
   Genes: WP_028684281.1 or WP_028685462.1 or WP_028686037.1

72. Decanoate transport via diffusion (extracellular to periplasm) (DCAtex)
   Decanoate (n-C10:0) [extracellular space] ⇌ Decanoate (n-C10:0) [periplasm]
   Genes: WP_028684281.1 or WP_028685462.1 or WP_028686037.1

73. DCMP transport via diffusion (extracellular to periplasm) (DCMPtex)
   DCMP [extracellular space] ⇌ DCMP [periplasm]
   Genes: WP_028684281.1 or WP_028685462.1 or WP_028686037.1

74. 2-dehydro-3-deoxy-D-gluconate transport via diffusion (extracellular to periplasm) (DDGLCNtex)
   2-Dehydro-3-deoxy-D-gluconate [extracellular space] ⇌ 2-Dehydro-3-deoxy-D-gluconate [periplasm]
   Genes: WP_028684281.1 or WP_028685462.1 or WP_028686037.1

75. DGMP transport via diffusion (extracellular to periplasm) (DGMPtex)
   DGMP [extracellular space] ⇌ DGMP [periplasm]
   Genes: WP_028684281.1 or WP_028685462.1 or WP_028686037.1

76. Deoxyguanosine transport via diffusion (extracellular to periplasm) (DGSNtex)
   Deoxyguanosine [extracellular space] ⇌ Deoxyguanosine [periplasm]
   Genes: WP_028684281.1 or WP_028685462.1 or WP_028686037.1

77. Dihydroxyacetone transport via diffusion (extracellular to periplasm) (DHAtex)
   Dihydroxyacetone [extracellular space] ⇌ Dihydroxyacetone [periplasm]
   Genes: WP_028684281.1 or WP_028685462.1 or WP_028686037.1

78. DIMP transport via diffusion (extracellular to periplasm) (DIMPtex)
   DIMP [extracellular space] ⇌ DIMP [periplasm]
   Genes: WP_028684281.1 or WP_028685462.1 or WP_028686037.1

79. Deoxyinosine transport via diffusion (extracellular to periplasm) (DINStex)
   Deoxyinosine [extracellular space] ⇌ Deoxyinosine [periplasm]
   Genes: WP_028684281.1 or WP_028685462.1 or WP_028686037.1

80. D-lactate transport via diffusion (extracellular to periplasm) (D_LACtex)
   D-Lactate [extracellular space] ⇌ D-Lactate [periplasm]
   Genes: WP_028684281.1 or WP_028685462.1 or WP_028686037.1

81. Dimethyl sulfoxide transport via diffusion (extracellular to periplasm) (DMSOtex)
   Dimethyl sulfoxide [extracellular space] ⇌ Dimethyl sulfoxide [periplasm]
   Genes: WP_028684281.1 or WP_028685462.1 or WP_028686037.1

82. Dimethyl sulfide transport via diffusion (extracellular to periplasm) (DMStex)
   Dimethyl sulfide [extracellular space] ⇌ Dimethyl sulfide [periplasm]
   Genes: WP_028684281.1 or WP_028685462.1 or WP_028686037.1

83. Dopamine transport via diffusion (extracellular to periplasm) (DOPAtex)
   Dopamine [extracellular space] ⇌ Dopamine [periplasm]
   Genes: WP_028684281.1 or WP_028685462.1 or WP_028686037.1

84. Doxorubicin transport via diffusion (extracellular to periplasm) (DOXRBCNtex)
   Doxorubicin [extracellular space] ⇌ Doxorubicin [periplasm]
   Genes: WP_028684281.1 or WP_028685462.1 or WP_028686037.1

85. Deoxyribose transport via diffusion extracellular to periplasm (DRIBtex)
   Deoxyribose [extracellular space] ⇌ Deoxyribose [periplasm]
   Genes: WP_028684281.1 or WP_028685462.1 or WP_028686037.1

86. D-serine transport via diffusion (extracellular to periplasm) (DSERtex)
   D-Serine [extracellular space] ⇌ D-Serine [periplasm]
   Genes: WP_028684281.1 or WP_028685462.1 or WP_028686037.1

87. DTMP transport via diffusion (extracellular to periplasm) (DTMPtex)
   DTMP [extracellular space] ⇌ DTMP [periplasm]
   Genes: WP_028684281.1 or WP_028685462.1 or WP_028686037.1

88. DUMP transport via diffusion (extracellular to periplasm) (DUMPtex)
   DUMP [extracellular space] ⇌ DUMP [periplasm]
   Genes: WP_028684281.1 or WP_028685462.1 or WP_028686037.1

89. Ethanolamine transport via diffusion (extracellular) (ETHAtex)
   Ethanolamine [extracellular space] ⇌ Ethanolamine [periplasm]
   Genes: WP_028684281.1 or WP_028685462.1 or WP_028686037.1

90. Ethanesulfonate transport via diffusion (extracellular to periplasm) (ETHSO3tex)
   Ethanesulfonate [extracellular space] ⇌ Ethanesulfonate [periplasm]
   Genes: WP_028684281.1 or WP_028685462.1 or WP_028686014.1 or WP_028686037.1

91. Ethanol transport via diffusion (extracellular to periplasm) (ETOHtex)
   Ethanol [extracellular space] ⇌ Ethanol [periplasm]
   Genes: WP_028684281.1 or WP_028685462.1 or WP_028686014.1 or WP_028686037.1

92. Fructose 6-phosphate transport via diffusion (extracellular to periplasm) (F6Ptex)
   D-Fructose 6-phosphate [extracellular space] ⇌ D-Fructose 6-phosphate [periplasm]
   Genes: WP_028684281.1 or WP_028685462.1 or WP_028686037.1

93. Formaldehyde transport via diffusion (extracellular to periplasm) (FALDtex)
   Formaldehyde [extracellular space] ⇌ Formaldehyde [periplasm]
   Genes: WP_028684281.1 or WP_028685462.1 or WP_028686037.1

94. Iron (II) transport via diffusion (extracellular to periplasm) (FE2tex)
   Fe2+ [extracellular space] ⇌ Fe2+ [periplasm]
   Genes: WP_028684281.1 or WP_028685462.1 or WP_028686014.1 or WP_028686037.1

95. Iron (III) transport via diffusion (extracellular to periplasm) (FE3tex)
   Fe3+ [extracellular space] ⇌ Fe3+ [periplasm]
   Genes: WP_028684281.1 or WP_028685462.1 or WP_028686014.1 or WP_028686037.1

96. Formamide transport via diffusion extracellular to periplasm (FOAMtex)
   Formamide [extracellular space] ⇌ Formamide [periplasm]
   Genes: WP_028684281.1 or WP_028685462.1 or WP_028686037.1

97. Formate transport via diffusion (extracellular to periplasm) (FORtex)
   Formate [extracellular space] ⇌ Formate [periplasm]
   Genes: WP_028684281.1 or WP_028685462.1 or WP_028686014.1 or WP_028686037.1

98. D-fructose transport via diffusion (extracellular to periplasm) (FRUtex)
   D-Fructose [extracellular space] ⇌ D-Fructose [periplasm]
   Genes: WP_028684281.1 or WP_028685462.1 or WP_028686037.1

99. D-fructuronate transport via diffusion (extracellular) (FRUURtex)
   D-Fructuronate [extracellular space] ⇌ D-Fructuronate [periplasm]
   Genes: WP_028684281.1 or WP_028685462.1 or WP_028686037.1

100. L-fucose transport via diffusion (extracellular to periplasm) (FUCtex)
   L-Fucose [extracellular space] ⇌ L-Fucose [periplasm]
   Genes: WP_028684281.1 or WP_028685462.1 or WP_028686037.1

101. Fumarate transport via diffusion (extracellular to periplasm) (FUMtex)
   Fumarate [extracellular space] ⇌ Fumarate [periplasm]
   Genes: WP_028684281.1 or WP_028685462.1 or WP_028686037.1

102. Fusidic acid transport via diffusion (extracellular to periplasm) (FUSAtex)
   Fusidic acid [extracellular space] ⇌ Fusidic acid [periplasm]
   Genes: WP_028684281.1 or WP_028685462.1 or WP_028686037.1

103. D-glucose 1-phosphate transport via diffusion (G1Ptex)
   D-Glucose 1-phosphate [extracellular space] ⇌ D-Glucose 1-phosphate [periplasm]
   Genes: WP_028684281.1 or WP_028685462.1 or WP_028686037.1

104. Glycero-3-phosphocholine transport via diffusion (extracellular to periplasm) (G3PCtex)
   Sn-Glycero-3-phosphocholine [extracellular space] ⇌ Sn-Glycero-3-phosphocholine [periplasm]
   Genes: WP_028684281.1 or WP_028685462.1 or WP_028686037.1

105. Glycero-3-phosphoethanolamine transport via diffusion (extracellular to periplasm) (G3PEtex)
   Sn-Glycero-3-phosphoethanolamine [extracellular space] ⇌ Sn-Glycero-3-phosphoethanolamine [periplasm]
   Genes: WP_028684281.1 or WP_028685462.1 or WP_028686037.1

106. Glycerophoglycerol transport via diffusion (extracellular to periplasm) (G3PGtex)
   Glycerophosphoglycerol [extracellular space] ⇌ Glycerophosphoglycerol [periplasm]
   Genes: WP_028684281.1 or WP_028685462.1 or WP_028686037.1

107. Glycero-3-phospho-1-inositol transport via diffusion (extracellular to periplasm) (G3PItex)
   Sn-Glycero-3-phospho-1-inositol [extracellular space] ⇌ Sn-Glycero-3-phospho-1-inositol [periplasm]
   Genes: WP_028684281.1 or WP_028685462.1 or WP_028686037.1

108. Glycerophosphserine transport via diffusion (extracellular to periplasm) (G3PStex)
   Glycerophosphoserine [extracellular space] ⇌ Glycerophosphoserine [periplasm]
   Genes: WP_028684281.1 or WP_028685462.1 or WP_028686037.1

109. Glucose 6-phosphate transport via diffusion (extracellular to periplasm) (G6Ptex)
   D-Glucose 6-phosphate [extracellular space] ⇌ D-Glucose 6-phosphate [periplasm]
   Genes: WP_028684281.1 or WP_028685462.1 or WP_028686037.1

110. D-galactose 1-phosphate transport via diffusion (extracellular to periplasm) (GAL1Ptex)
   Alpha-D-Galactose 1-phosphate [extracellular space] ⇌ Alpha-D-Galactose 1-phosphate [periplasm]
   Genes: WP_028684281.1 or WP_028685462.1 or WP_028686037.1

111. Beta D-galactose transport via diffusion (extracellular to periplasm) (GALBDtex)
   Beta D-Galactose [extracellular space] ⇌ Beta D-Galactose [periplasm]
   Genes: WP_028684281.1 or WP_028685462.1 or WP_028686037.1

112. D-galactonate transport via diffusion (extracellular to periplasm) (GALCTNtex)
   D-Galactonate [extracellular space] ⇌ D-Galactonate [periplasm]
   Genes: WP_028684281.1 or WP_028685462.1 or WP_028686037.1

113. D-galactose transport via diffusion (extracellular to periplasm) (GALtex)
   D-Galactose [extracellular space] ⇌ D-Galactose [periplasm]
   Genes: WP_028684281.1 or WP_028685462.1 or WP_028686037.1

114. Galactitol transport via diffusion (extracellular to periplasm) (GALTtex)
   Galactitol [extracellular space] ⇌ Galactitol [periplasm]
   Genes: WP_028684281.1 or WP_028685462.1 or WP_028686037.1

115. D-galacturonate transport via diffusion (extracellular to periplasm) (GALURtex)
   D-Galacturonate [extracellular space] ⇌ D-Galacturonate [periplasm]
   Genes: WP_028684281.1 or WP_028685462.1 or WP_028686014.1 or WP_028686037.1

116. D-glucosamine 6-phosphate transport via diffusion (extracellular to periplasm) (GAMAN6Ptex)
   D-Glucosamine 6-phosphate [extracellular space] ⇌ D-Glucosamine 6-phosphate [periplasm]
   Genes: WP_028684281.1 or WP_028685462.1 or WP_028686037.1

117. D-glucosamine transport via diffusion (extracellular to periplasm) (GAMtex)
   D-Glucosamine [extracellular space] ⇌ D-Glucosamine [periplasm]
   Genes: WP_028684281.1 or WP_028685462.1 or WP_028686037.1

118. GDP transport via diffusion (extracellular to periplasm) (GDPtex)
   GDP [extracellular space] ⇌ GDP [periplasm]
   Genes: WP_028684281.1 or WP_028685462.1 or WP_028686037.1

119. D-gluconate transport via diffusion (extracellular to periplasm) (GLCNtex)
   D-Gluconate [extracellular space] ⇌ D-Gluconate [periplasm]
   Genes: WP_028684281.1 or WP_028685462.1 or WP_028686037.1

120. D-glucarate transport via diffusion (extracellular to periplasm) (GLCRtex)
   D-Glucarate [extracellular space] ⇌ D-Glucarate [periplasm]
   Genes: WP_028684281.1 or WP_028685462.1 or WP_028686037.1

121. Glucose transport via diffusion (extracellular to periplasm) (GLCtex)
   D-Glucose [extracellular space] ⇌ D-Glucose [periplasm]
   Genes: WP_028684281.1 or WP_028685462.1 or WP_028686037.1 or WP_036985765.1

122. D-glucuronate 1-phosphate transport via diffusion (extracellular to periplasm) (GLCUR1Ptex)
   D-Glucuronate 1-phosphate [extracellular space] ⇌ D-Glucuronate 1-phosphate [periplasm]
   Genes: WP_028684281.1 or WP_028685462.1 or WP_028686037.1

123. D-glucuronat transport via diffusion (extracellular to periplasm) (GLCURtex)
   D-Glucuronate [extracellular space] ⇌ D-Glucuronate [periplasm]
   Genes: WP_028684281.1 or WP_028685462.1 or WP_028686014.1 or WP_028686037.1